Organism: Thiomicrorhabdus indica 13-15A, genome GCF_004293625.1 (Gammaproteobacteria); 21 of 21 orthologous groups of one pathway present.

- RpsA, Ribosomal protein S1 (COG0539): D9T12_RS06125 (WP_130537345.1, 553 aa)
- RpsB, Ribosomal protein S2 (COG0052): D9T12_RS06650 (WP_130537438.1, 243 aa)
- RpsC, Ribosomal protein S3 (COG0092): D9T12_RS01870 (WP_130536580.1, 226 aa)
- RpsD, Ribosomal protein S4 or related protein (COG0522): D9T12_RS01955 (WP_130536597.1, 206 aa)
- RpsE, Ribosomal protein S5 (COG0098): D9T12_RS01925 (WP_130536591.1, 169 aa)
- RpsF, Ribosomal protein S6 (COG0360): D9T12_RS06145 (WP_130537349.1, 118 aa)
- RpsG, Ribosomal protein S7 (COG0049): D9T12_RS01820 (WP_130536572.1, 157 aa)
- RpsH, Ribosomal protein S8 (COG0096): D9T12_RS01910 (WP_130536588.1, 131 aa)
- RpsI, Ribosomal protein S9 (COG0103): D9T12_RS09215 (WP_130537900.1, 129 aa)
- RpsJ, Ribosomal protein S10 (COG0051): D9T12_RS01835 (WP_029910554.1, 103 aa)
- RpsK, Ribosomal protein S11 (COG0100): D9T12_RS01950 (WP_130536596.1, 129 aa)
- RpsL, Ribosomal protein S12 (COG0048): D9T12_RS01815 (WP_130536571.1, 123 aa)
- RpsM, Ribosomal protein S13 (COG0099): D9T12_RS01945 (WP_130536595.1, 118 aa)
- RpsN, Ribosomal protein S14 (COG0199): D9T12_RS01905 (WP_130536587.1, 101 aa)
- RpsO, Ribosomal protein S15P/S13E (COG0184): D9T12_RS05715 (WP_130537279.1, 88 aa)
- RpsP, Ribosomal protein S16 (COG0228): D9T12_RS03310 (WP_130536844.1, 78 aa)
- RpsQ, Ribosomal protein S17 (COG0186): D9T12_RS01885 (WP_130536583.1, 87 aa)
- RpsR, Ribosomal protein S18 (COG0238): D9T12_RS06150 (WP_130537350.1, 75 aa)
- RpsS, Ribosomal protein S19 (COG0185): D9T12_RS01860 (WP_130536578.1, 91 aa)
- RpsT, Ribosomal protein S20 (COG0268): D9T12_RS09890 (WP_130538017.1, 87 aa)
- RpsU, Ribosomal protein S21 (COG0828): D9T12_RS02670 (WP_130536727.1, 71 aa)

Pathway or system: Ribosome 30S subunit.
